Fatty acid biosynthesis - Dermacoccus sp. PAMC28757
KEGG pathway derm00061
Organism: Dermacoccus sp. PAMC28757 (Prokaryotes > Bacteria > Actinomycetota > Dermacoccus)
The steps and any description are KEGG's general ones. This genome's genes are matched to them by orthology.
Class: Metabolism > Lipid metabolism

[Fatty acid biosynthesis, initiation (module M00082, complete in this genome)]
1. Acetyl-CoA <=> Malonyl-CoA. ATP + Acetyl-CoA + HCO3- <=> ADP + Orthophosphate + Malonyl-CoA (R00742, EC 6.4.1.2). Catalysed by acetyl-CoA/propionyl-CoA/long-chain acyl-CoA carboxylase, biotin carboxylase, biotin carboxyl carrier protein: H7F30_07675; acetyl-CoA/propionyl-CoA carboxylase carboxyl transferase subunit: H7F30_09320.
2. Malonyl-CoA => Malonyl-[acyl-carrier protein]. Malonyl-CoA + Acyl-carrier protein <=> CoA + Malonyl-[acyl-carrier protein] (R01626, EC 2.3.1.39). Catalysed by [acyl-carrier-protein] S-malonyltransferase: H7F30_09340.
3. From the substrate of step 1: Acetyl-CoA => Acetyl-[acyl-carrier protein]. Reaction R01624. No gene is listed for this step.
4. Acetyl-[acyl-carrier protein] + Malonyl-[acyl-carrier protein] => Acetoacetyl-[acp]. Acetyl-[acyl-carrier protein] + Malonyl-[acyl-carrier protein] <=> Acetoacetyl-[acp] + CO2 + Acyl-carrier protein (R04355, EC 2.3.1.179). Catalysed by 3-oxoacyl-[acyl-carrier-protein] synthase II: fabF (H7F30_09325).
- Alternative to steps 3-4: Acetyl-CoA + Malonyl-[acyl-carrier protein] => Acetoacetyl-[acp]. Acetyl-CoA + Malonyl-[acyl-carrier protein] <=> Acetoacetyl-[acp] + CoA + CO2 (R10707, EC 2.3.1.180). Catalysed by 3-oxoacyl-[acyl-carrier-protein] synthase III: H7F30_09335.

[Further reactions]
- Acetoacetyl-[acp] <=> (3R)-3-Hydroxybutanoyl-[acyl-carrier protein]. (3R)-3-Hydroxybutanoyl-[acyl-carrier protein] + NADP+ <=> Acetoacetyl-[acp] + NADPH + H+ (R04533, EC 1.1.1.100). Catalysed by 3-oxoacyl-[acyl-carrier protein] reductase: H7F30_08160, H7F30_10530, fabG (H7F30_10550), H7F30_14515, H7F30_14580, H7F30_07850.
- Butyryl-[acp] + Malonyl-[acyl-carrier protein] => 3-Oxohexanoyl-[acp]. Butyryl-[acp] + Malonyl-[acyl-carrier protein] <=> 3-Oxohexanoyl-[acp] + CO2 + Acyl-carrier protein (R04952, EC 2.3.1.179). Catalysed by 3-oxoacyl-[acyl-carrier-protein] synthase II: fabF.
- 3-Oxohexanoyl-[acp] <=> (3R)-3-Hydroxyhexanoyl-[acyl-carrier protein]. (3R)-3-Hydroxyhexanoyl-[acyl-carrier protein] + NADP+ <=> 3-Oxohexanoyl-[acp] + NADPH + H+ (R04953, EC 1.1.1.100). Catalysed by 3-oxoacyl-[acyl-carrier protein] reductase: H7F30_08160, H7F30_10530, fabG, H7F30_14515, H7F30_14580, H7F30_07850.
- Hexanoyl-[acp] + Malonyl-[acyl-carrier protein] => 3-Oxooctanoyl-[acp]. Hexanoyl-[acp] + Malonyl-[acyl-carrier protein] <=> 3-Oxooctanoyl-[acp] + CO2 + Acyl-carrier protein (R04957, EC 2.3.1.179). Catalysed by 3-oxoacyl-[acyl-carrier-protein] synthase II: fabF.
- 3-Oxooctanoyl-[acp] <=> (3R)-3-Hydroxyoctanoyl-[acyl-carrier protein]. (3R)-3-Hydroxyoctanoyl-[acyl-carrier protein] + NADP+ <=> 3-Oxooctanoyl-[acp] + NADPH + H+ (R04536, EC 1.1.1.100). Catalysed by 3-oxoacyl-[acyl-carrier protein] reductase: H7F30_08160, H7F30_10530, fabG, H7F30_14515, H7F30_14580, H7F30_07850.
- Octanoyl-[acp] + Malonyl-[acyl-carrier protein] => 3-Oxodecanoyl-[acp]. Octanoyl-[acp] + Malonyl-[acyl-carrier protein] <=> 3-Oxodecanoyl-[acp] + CO2 + Acyl-carrier protein (R04960, EC 2.3.1.179). Catalysed by 3-oxoacyl-[acyl-carrier-protein] synthase II: fabF.
- 3-Oxodecanoyl-[acp] <=> (3R)-3-Hydroxydecanoyl-[acyl-carrier protein]. (3R)-3-Hydroxydecanoyl-[acyl-carrier protein] + NADP+ <=> 3-Oxodecanoyl-[acp] + NADPH (R04534, EC 1.1.1.100). Catalysed by 3-oxoacyl-[acyl-carrier protein] reductase: H7F30_08160, H7F30_10530, fabG, H7F30_14515, H7F30_14580, H7F30_07850.
- Decanoyl-[acp] + Malonyl-[acyl-carrier protein] => 3-Oxododecanoyl-[acp]. Decanoyl-[acp] + Malonyl-[acyl-carrier protein] <=> 3-Oxododecanoyl-[acp] + CO2 + Acyl-carrier protein (R04963, EC 2.3.1.179). Catalysed by 3-oxoacyl-[acyl-carrier-protein] synthase II: fabF.
- 3-Oxododecanoyl-[acp] <=> (3R)-3-Hydroxydodecanoyl-[acyl-carrier protein]. (3R)-3-Hydroxydodecanoyl-[acyl-carrier protein] + NADP+ <=> 3-Oxododecanoyl-[acp] + NADPH + H+ (R04964, EC 1.1.1.100). Catalysed by 3-oxoacyl-[acyl-carrier protein] reductase: H7F30_08160, H7F30_10530, fabG, H7F30_14515, H7F30_14580, H7F30_07850.
- Dodecanoyl-[acyl-carrier protein] + Malonyl-[acyl-carrier protein] => 3-Oxotetradecanoyl-[acp]. Dodecanoyl-[acyl-carrier protein] + Malonyl-[acyl-carrier protein] <=> 3-Oxotetradecanoyl-[acp] + CO2 + Acyl-carrier protein (R04726, EC 2.3.1.179). Catalysed by 3-oxoacyl-[acyl-carrier-protein] synthase II: fabF.
- 3-Oxotetradecanoyl-[acp] <=> (3R)-3-Hydroxytetradecanoyl-[acyl-carrier protein]. (3R)-3-Hydroxytetradecanoyl-[acyl-carrier protein] + NADP+ <=> 3-Oxotetradecanoyl-[acp] + NADPH + H+ (R04566, EC 1.1.1.100). Catalysed by 3-oxoacyl-[acyl-carrier protein] reductase: H7F30_08160, H7F30_10530, fabG, H7F30_14515, H7F30_14580, H7F30_07850.
- Tetradecanoyl-[acp] + Malonyl-[acyl-carrier protein] => 3-Oxohexadecanoyl-[acp]. Tetradecanoyl-[acp] + Malonyl-[acyl-carrier protein] <=> 3-Oxohexadecanoyl-[acp] + CO2 + Acyl-carrier protein (R04968, EC 2.3.1.179). Catalysed by 3-oxoacyl-[acyl-carrier-protein] synthase II: fabF.
- 3-Oxohexadecanoyl-[acp] <=> (3R)-3-Hydroxypalmitoyl-[acyl-carrier protein]. (3R)-3-Hydroxypalmitoyl-[acyl-carrier protein] + NADP+ <=> 3-Oxohexadecanoyl-[acp] + NADPH + H+ (R04543, EC 1.1.1.100). Catalysed by 3-oxoacyl-[acyl-carrier protein] reductase: H7F30_08160, H7F30_10530, fabG, H7F30_14515, H7F30_14580, H7F30_07850.
- Hexadecanoic acid => Palmitoyl-CoA. ATP + Hexadecanoic acid + CoA <=> AMP + Palmitoyl-CoA + Diphosphate (R01280, EC 6.2.1.3). Catalysed by long-chain-fatty-acid---CoA ligase: H7F30_00600, H7F30_02400, H7F30_08950, H7F30_11585, H7F30_11730, H7F30_12030, H7F30_14570.
- Acyl-[acyl-carrier protein] + Malonyl-[acyl-carrier protein] => 3-Oxoacyl-[acyl-carrier protein]. Acyl-[acyl-carrier protein] + Malonyl-[acyl-carrier protein] <=> 3-Oxoacyl-[acyl-carrier protein] + CO2 + Acyl-carrier protein (R02768, EC 2.3.1.179). Catalysed by 3-oxoacyl-[acyl-carrier-protein] synthase II: fabF.
- 3-Oxoacyl-[acyl-carrier protein] <=> (3R)-3-Hydroxyacyl-[acyl-carrier protein]. (3R)-3-Hydroxyacyl-[acyl-carrier protein] + NADP+ <=> 3-Oxoacyl-[acyl-carrier protein] + NADPH + H+ (R02767, EC 1.1.1.100). Catalysed by 3-oxoacyl-[acyl-carrier protein] reductase: H7F30_08160, H7F30_10530, fabG, H7F30_14515, H7F30_14580, H7F30_07850.
- Hexadecanoyl-[acp] + Malonyl-[acyl-carrier protein] => 3-Oxostearoyl-[acp]. Hexadecanoyl-[acp] + Malonyl-[acyl-carrier protein] <=> 3-Oxostearoyl-[acp] + Acyl-carrier protein + CO2 (R07762, EC 2.3.1.179). Catalysed by 3-oxoacyl-[acyl-carrier-protein] synthase II: fabF.
- 3-Oxostearoyl-[acp] <=> (3R)-3-Hydroxyoctadecanoyl-[acyl-carrier protein]. 3-Oxostearoyl-[acp] + NADPH + H+ <=> (3R)-3-Hydroxyoctadecanoyl-[acyl-carrier protein] + NADP+ (R07763, EC 1.1.1.100). Catalysed by 3-oxoacyl-[acyl-carrier protein] reductase: H7F30_08160, H7F30_10530, fabG, H7F30_14515, H7F30_14580, H7F30_07850.
- Long-chain fatty acid => Long-chain acyl-CoA. ATP + Long-chain fatty acid + CoA <=> AMP + Diphosphate + Long-chain acyl-CoA (R00390, EC 6.2.1.3). Catalysed by long-chain-fatty-acid---CoA ligase: H7F30_00600, H7F30_02400, H7F30_08950, H7F30_11585, H7F30_11730, H7F30_12030, H7F30_14570.

[Other genes on the map]
- H7F30_09330: acyl carrier protein [K02078]
- H7F30_07840: acyl carrier protein [K02078]

[Modules complete in this genome]
- beta-Oxidation, acyl-CoA synthesis (M00086)
- Fatty acid biosynthesis, initiation (M00082)
